# Acarbose and validamycin biosynthesis - Parvibaculum lavamentivorans
KEGG pathway pla00525
Organism: Parvibaculum lavamentivorans (Prokaryotes > Bacteria > Alphaproteobacteria > Parvibaculum)
Derived from the reference map by orthology, which does not show that the pathway is active here.
Class: Metabolism > Biosynthesis of other secondary metabolites

Reactions:
D-Glucose 1-phosphate => dTDP-glucose. dTTP + D-Glucose 1-phosphate <=> Diphosphate + dTDP-glucose (R02328, EC 2.7.7.24). Catalysed by glucose-1-phosphate thymidylyltransferase: Plav_3308.
dTDP-glucose => dTDP-4-oxo-6-deoxy-D-glucose. dTDP-glucose <=> dTDP-4-oxo-6-deoxy-D-glucose + H2O (R06513, EC 4.2.1.46). Catalysed by dTDP-glucose 4,6-dehydratase: Plav_3306.

Compounds on the reference map, across all species:
D-Glucose 1-phosphate; dTDP-glucose; dTDP-4-amino-4,6-dideoxy-D-glucose; Acarbose; dTDP-4-oxo-6-deoxy-D-glucose; Validamycin A; 2-epi-5-epi-Valiolone; 2-epi-5-epi-Valiolone 7-phosphate; 5-epi-Valiolone 7-phosphate; 5-epi-Valiolone; 2-Keto-5-epi-valiolone; Valienone; Valienone 7-phosphate; Salbostatin; Cetoniacytone A; Validoxylamine A; alpha-D-Sedoheptulopyranose 7-phosphate; Acarbose 7IV-phosphate; 5-epi-Valiolol 7-phosphate; 1-epi-Valienol 7-phosphate; 1,7-Diphospho-1-epi-valienol; NDP-1-epi-valienol 7-phosphate; dTDP-acarviose-7-phosphate; 1-epi-Valienol 1-phosphate; NDP-1-epi-valienol; Salbostatin 6'-phosphate; Validamine 7-phosphate; Validone 7-phosphate; Validoxylamine A 7'-phosphate; 2-Amino-5-epi-valiolone; 2-Aminovalienone; Cetoniacytone B; Validamycin B; Valienol 1-phosphate; GDP-valienol; Valienol 7-phosphate

Related pathways:
Pentose phosphate pathway; Amino sugar and nucleotide sugar metabolism
